A KEGG organism pathway
Organism: Qingshengfaniella alkalisoli (Prokaryotes > Bacteria > Alphaproteobacteria > Qingshengfaniella)
Derived from the reference map by orthology, which does not show that the pathway is active here.
Only part of this genome's gene assignments is listed here.

Reactions
* 1-Hydroxymethylnaphthalene => 1-Naphthaldehyde. 1-Hydroxymethylnaphthalene + NAD+ <=> 1-Naphthaldehyde + NADH + H+ (R06917, EC 1.1.1.1). Catalysed by S-(hydroxymethyl)glutathione dehydrogenase / alcohol dehydrogenase: FPZ52_09195.
* (2-Naphthyl)methanol => 2-Naphthaldehyde. (2-Naphthyl)methanol + NAD+ <=> 2-Naphthaldehyde + NADH + H+ (R06927, EC 1.1.1.1). Catalysed by S-(hydroxymethyl)glutathione dehydrogenase / alcohol dehydrogenase: FPZ52_09195.

This pathway is Naphthalene degradation - Qingshengfaniella alkalisoli.
KEGG pathway lit00626
Class: Metabolism > Xenobiotics biodegradation and metabolism
